4-aminobutanoate degradation in Zopfia rhizophila CBS 207.26

Class: Amino-acid degradation. Proteins placed by automatic annotation (unreviewed entries).

Member: succinate-semialdehyde dehydrogenase (NAD(+)) (EC 1.2.1.24); succinate-semialdehyde dehydrogenase [NAD(P)(+)] (EC 1.2.1.16); succinate-semialdehyde dehydrogenase (NADP(+)) (EC 1.2.1.79). Genes: K469DRAFT_735330 (A0A6A6EQR3)
  succinate semialdehyde + NAD(+) + H2O = succinate + NADH + 2 H(+) [RHEA:13217]
  succinate semialdehyde + NADP(+) + H2O = succinate + NADPH + 2 H(+) [RHEA:13213]
